Organism: Solanum tuberosum
Source: MapMan bin assignment (PLAZA 5.0)

Genes assigned to this bin (2):
- LOC102584035 (glyoxylate/succinic semialdehyde reductase 2, chloroplastic)
- LOC102599245 (glyoxylate/succinic semialdehyde reductase 1)

MapMan bin: Amino acid metabolism > degradation > gamma-aminobutyrate (GABA) > gamma-hydroxybutyrate formation > bifunctional gamma-hydroxybutyrate dehydrogenase and glyoxylate reductase
Identifier: 4.2.2.3.1
Parent bin: Amino acid metabolism > degradation > gamma-aminobutyrate (GABA) > gamma-hydroxybutyrate formation
